Pathway: Valine, leucine and isoleucine biosynthesis - Streptomyces inhibens
KEGG pathway sine00290
Organism: Streptomyces inhibens (Prokaryotes > Bacteria > Actinomycetota > Streptomyces)
Projected from a reference pathway through KEGG orthologs, so not all of it need apply to this organism.
Class: Metabolism > Amino acid metabolism

[Valine/isoleucine biosynthesis, pyruvate => valine / 2-oxobutanoate => isoleucine (module M00019, complete in this genome)]
(1) Pyruvate => (S)-2-Acetolactate. (S)-2-Acetolactate + CO2 <=> 2 Pyruvate (R00226, EC 2.2.1.6). Catalysed by acetolactate synthase I/II/III large subunit: KI385_01255, KI385_01260, KI385_08905, KI385_11020, KI385_17135, KI385_22530, KI385_31310; acetolactate synthase I/III small subunit: ilvN (KI385_31315).
(2) (S)-2-Acetolactate <=> 3-Hydroxy-3-methyl-2-oxobutanoic acid (R05071, EC 1.1.1.86). Catalysed by ketol-acid reductoisomerase: ilvC (KI385_31320).
(3) 3-Hydroxy-3-methyl-2-oxobutanoic acid <=> (R)-2,3-Dihydroxy-3-methylbutanoate. (R)-2,3-Dihydroxy-3-methylbutanoate + NADP+ <=> 3-Hydroxy-3-methyl-2-oxobutanoic acid + NADPH + H+ (R04440, EC 1.1.1.86). Catalysed by ketol-acid reductoisomerase: ilvC.
Alternative to steps 2-3: (S)-2-Acetolactate => (R)-2,3-Dihydroxy-3-methylbutanoate. (R)-2,3-Dihydroxy-3-methylbutanoate + NADP+ <=> (S)-2-Acetolactate + NADPH + H+ (R04439, EC 1.1.1.86). Catalysed by ketol-acid reductoisomerase: ilvC.
(4) (R)-2,3-Dihydroxy-3-methylbutanoate => 3-Methyl-2-oxobutanoic acid. (R)-2,3-Dihydroxy-3-methylbutanoate <=> 3-Methyl-2-oxobutanoic acid + H2O (R04441, EC 4.2.1.9). Catalysed by dihydroxy-acid dehydratase: ilvD (KI385_26070).
(5) 3-Methyl-2-oxobutanoic acid => L-Valine. L-Valine + 2-Oxoglutarate <=> 3-Methyl-2-oxobutanoic acid + L-Glutamate (R01214, EC 2.6.1.42). Catalysed by branched-chain amino acid aminotransferase: KI385_09800, KI385_31370.
(6) New starting compound: 2-Oxobutanoate => (S)-2-Aceto-2-hydroxybutanoate. Pyruvate + 2-Oxobutanoate <=> (S)-2-Aceto-2-hydroxybutanoate + CO2 (R08648, EC 2.2.1.6). Catalysed by acetolactate synthase I/II/III large subunit: KI385_01255, KI385_01260, KI385_08905, KI385_11020, KI385_17135, KI385_22530, KI385_31310; acetolactate synthase I/III small subunit: ilvN.
(7) (S)-2-Aceto-2-hydroxybutanoate <=> (R)-3-Hydroxy-3-methyl-2-oxopentanoate (R05069, EC 1.1.1.86). Catalysed by ketol-acid reductoisomerase: ilvC.
(8) (R)-3-Hydroxy-3-methyl-2-oxopentanoate <=> (R)-2,3-Dihydroxy-3-methylpentanoate. (R)-2,3-Dihydroxy-3-methylpentanoate + NADP+ <=> (R)-3-Hydroxy-3-methyl-2-oxopentanoate + NADPH + H+ (R05068, EC 1.1.1.86). Catalysed by ketol-acid reductoisomerase: ilvC.
(9) (R)-2,3-Dihydroxy-3-methylpentanoate => (S)-3-Methyl-2-oxopentanoic acid. (R)-2,3-Dihydroxy-3-methylpentanoate <=> (S)-3-Methyl-2-oxopentanoic acid + H2O (R05070, EC 4.2.1.9). Catalysed by dihydroxy-acid dehydratase: ilvD.
(10) (S)-3-Methyl-2-oxopentanoic acid => L-Isoleucine. L-Isoleucine + 2-Oxoglutarate <=> (S)-3-Methyl-2-oxopentanoic acid + L-Glutamate (R02199, EC 2.6.1.42). Catalysed by branched-chain amino acid aminotransferase: KI385_09800, KI385_31370.

[Leucine biosynthesis, 2-oxoisovalerate => 2-oxoisocaproate (module M00432, complete in this genome)]
(1) 3-Methyl-2-oxobutanoic acid + Acetyl-CoA => alpha-Isopropylmalate. alpha-Isopropylmalate + CoA <=> Acetyl-CoA + 3-Methyl-2-oxobutanoic acid + H2O (R01213, EC 2.3.3.13). Catalysed by 2-isopropylmalate synthase: leuA (KI385_15985), cimA (KI385_31405), leuA (KI385_40080).
(2) alpha-Isopropylmalate <=> (2R,3S)-3-Isopropylmalate. alpha-Isopropylmalate <=> 2-Isopropylmaleate + H2O (R03968, EC 4.2.1.33). Catalysed by 3-isopropylmalate/(R)-2-methylmalate dehydratase large subunit: leuC (KI385_31545); 3-isopropylmalate/(R)-2-methylmalate dehydratase small subunit: leuD (KI385_31550). Then: (2R,3S)-3-Isopropylmalate <=> 2-Isopropylmaleate + H2O (R04001, EC 4.2.1.33). Catalysed by 3-isopropylmalate/(R)-2-methylmalate dehydratase large subunit: leuC; 3-isopropylmalate/(R)-2-methylmalate dehydratase small subunit: leuD.
(3) (2R,3S)-3-Isopropylmalate => 4-Methyl-2-oxopentanoate. (2R,3S)-3-Isopropylmalate + NAD+ <=> (2S)-2-Isopropyl-3-oxosuccinate + NADH + H+ (R04426, EC 1.1.1.85). Catalysed by 3-isopropylmalate dehydrogenase: KI385_31365. Then: 4-Methyl-2-oxopentanoate + CO2 <=> (2S)-2-Isopropyl-3-oxosuccinate (R01652). Non-enzymatic.

[Isoleucine biosynthesis, pyruvate => 2-oxobutanoate (module M00535, partly present)]
(1) Pyruvate => (R)-2-Methylmalate. Reaction R07399. No gene is listed for this step.
(2) (R)-2-Methylmalate => 2-Methylmaleate. (R)-2-Methylmalate <=> 2-Methylmaleate + H2O (R03896, EC 4.2.1.35). Catalysed by 3-isopropylmalate/(R)-2-methylmalate dehydratase large subunit: leuC; 3-isopropylmalate/(R)-2-methylmalate dehydratase small subunit: leuD.
(3) 2-Methylmaleate => D-erythro-3-Methylmalate. 2-Methylmaleate + H2O <=> D-erythro-3-Methylmalate (R03898, EC 4.2.1.35). Catalysed by 3-isopropylmalate/(R)-2-methylmalate dehydratase large subunit: leuC; 3-isopropylmalate/(R)-2-methylmalate dehydratase small subunit: leuD.
(4) D-erythro-3-Methylmalate => 2-Oxobutanoate. 2-Oxobutanoate + CO2 + NADH + H+ <=> D-erythro-3-Methylmalate + NAD+ (R00994, EC 1.1.1.85). Catalysed by 3-isopropylmalate dehydrogenase: KI385_31365.

[Further reactions]
L-Threonine => 2-Oxobutanoate. L-Threonine <=> 2-Oxobutanoate + Ammonia (R00996, EC 4.3.1.19). Catalysed by threonine dehydratase: ilvA (KI385_28685).
3-Methyl-2-oxobutanoic acid <=> L-Valine. L-Valine + Pyruvate <=> 3-Methyl-2-oxobutanoic acid + L-Alanine (R01215, EC 2.6.1.66). Catalysed by alanine-synthesizing transaminase: KI385_28780, KI385_37430.
L-Leucine <=> 4-Methyl-2-oxopentanoate. L-Leucine + 2-Oxoglutarate <=> 4-Methyl-2-oxopentanoate + L-Glutamate (R01090, EC 2.6.1.42). Catalysed by branched-chain amino acid aminotransferase: KI385_09800, KI385_31370.

[Compounds on the reference map, across all species]
Pyruvate; Acetyl-CoA; 2-Oxobutanoate; L-Leucine; 3-Methyl-2-oxobutanoic acid; L-Valine; L-Threonine; 4-Methyl-2-oxopentanoate; L-Isoleucine; (S)-3-Methyl-2-oxopentanoic acid; 2-Methylmaleate; alpha-Isopropylmalate; (R)-2-Methylmalate; 2-Isopropylmaleate; 3-Hydroxy-3-methyl-2-oxobutanoic acid; (2S)-2-Isopropyl-3-oxosuccinate; (R)-2,3-Dihydroxy-3-methylbutanoate; (2R,3S)-3-Isopropylmalate; (S)-2-Aceto-2-hydroxybutanoate; (R)-2,3-Dihydroxy-3-methylpentanoate; (S)-2-Acetolactate; D-erythro-3-Methylmalate; (R)-3-Hydroxy-3-methyl-2-oxopentanoate

[Modules complete in this genome]
Valine/isoleucine biosynthesis, pyruvate => valine / 2-oxobutanoate => isoleucine (M00019)
Isoleucine biosynthesis, threonine => 2-oxobutanoate => isoleucine (M00570)
Leucine biosynthesis, 2-oxoisovalerate => 2-oxoisocaproate (M00432)

[Related pathways]
Glycine, serine and threonine metabolism; Valine, leucine and isoleucine degradation; Pyruvate metabolism
